Hexose metabolism in Methylobrevis pamukkalensis

Class: Carbohydrate metabolism. Proteins placed by automatic annotation (unreviewed entries).

Member: aldose 1-epimerase (EC 5.1.3.3). Genes: mro (A6302_01353, A0A1E3H4Q1)
  alpha-D-glucose = beta-D-glucose [RHEA:10264]
